siroheme biosynthesis

Organism: Zea mays P39
Source: MaizeGDB_E2P2_P39 E2P2 pathway table (computationally predicted pathway/genome database)

Identifier: PWY-5194
Pathway class: Porphyrin Compound Biosynthesis
Part of: superpathway of proto- and siroheme biosynthesis
Linked pathways: uroporphyrinogen-III -> tetrapyrrole biosynthesis I (from glutamate)
Evidence in the reference record: experimental

Summary (from the reference record of this pathway):
General background: Siroheme is an iron-containing isobacteriochlorin, a modified tetrapyrrole similar in structure to both heme and chlorophyll that was discovered in 1973 [PMID 4583265]. Siroheme is covalently coupled to an iron-sulfur cluster ([FeS]) to form an electronically integrated metallo-cofactor for delivering electrons to substrate. Siroheme biosynthesis starts by the same route as other tetrapyrroles (see tetrapyrrole biosynthesis I (from glutamate)) and branches out on the intermediate uroporphyrinogen-III. Methylation of uroporphyrinogen-III directs it toward siroheme biosynthesis (this pathway), a heme-like prosthetic group that is found in only two but indispensable plant enzymes, sulfite and nitrite reductases [PMID 9006913]. On the other side decarboxylation of uroporphyrinogen-III results in chlorophyllide a biosynthesis I (aerobic, light-dependent) [PMID 14633982] and/or heme biosynthesis II (anaerobic) [PMID 17416636]. About the pathway: For siroheme synthesis, methylation occurs at positions 2 and 7, forming dihydrosirohydrochlorin (also known as precorrin-2) [PMID 8953249] [PMID 9006913]. The enzyme that catalyzes this reaction(s), uroporphyrin III methyltransferase, requires S-adenosyl-L-methionine as a methyl donor, and has been located in the chloroplast which coincides with the localization of other tetrapyrrole biosynthetic enzymes as well as sulfite and nitrite reductase, for which siroheme constitutes a prosthetic group. For instance, through nitrate metabolism many diverse responses at the mRNA level in Arabidopsis thaliana have been demonstrated to occur that involve various enzymes of essential metabolic and signaling pathways [PMID 10948265]. In contrast to the trifunctional counterpart enzyme in bacteria the corresponding steps in plants are catalyzed by single enzymes [PMID 9006913]. The second step of the three step pathway to siroheme, the oxidation of precorrin-2 to sirohydrochlorin is catalyzed by precorrin-2 dehydrogenase, an enzyme that has not yet been characterized in plants. The final step, the chalation of ferrous iron to sirohydrochlorin forming siroheme is catalyzed by sirohydrochlorin ferrochelatase possessing an integral Fe-S center which has been discussed as indication to the close association with the metabolism of sulfur and iron [PMID 15545265].

Steps:
1. S-adenosyl-L-methionine + uroporphyrinogen-III => H+ + S-adenosyl-L-homocysteine + precorrin-1 (EC 2.1.1.107; UROPORIIIMETHYLTRANSA-RXN)
   no enzyme is linked to this step in the database
2. S-adenosyl-L-methionine + precorrin-1 => S-adenosyl-L-homocysteine + precorrin-2 (EC 2.1.1.107; RXN-8675)
   no enzyme is linked to this step in the database
3. precorrin-2 + NAD+ => 2 H+ + sirohydrochlorin + NADH (EC 1.3.1.76; DIMETHUROPORDEHYDROG-RXN)
   no enzyme is linked to this step in the database
4. sirohydrochlorin + Fe2+ => 2 H+ + siroheme (EC 4.99.1.4; SIROHEME-FERROCHELAT-RXN)
   enzyme: sirohydrochlorin ferrochelatase, encoded by Zm00040ab077400, Zm00040ab091120

Genes (2): Zm00040ab077400, Zm00040ab091120
